Heme O biosynthesis in Jiulongibacter sediminis

Class: Porphyrin-containing compound metabolism. Proteins placed by automatic annotation (unreviewed entries).

Sub-pathway: heme O from protoheme
Step 1 of 1: heme o synthase (EC 2.5.1.141). Genes: ctaB (AFM12_19030, A0A0P7BYJ5)
  heme b + (2E,6E)-farnesyl diphosphate + H2O = Fe(II)-heme o + diphosphate [RHEA:28070]
